2763667.3 (emmamglass/ProbioticsAndWomensHealth): Glycolysis / Gluconeogenesis
Organism: Wansuia hejianensis
29 reactions and 65 genes.
The model file names no subsystems; reactions are grouped by the subsystem or pathway that their identifiers have in BiGG, VMH, KEGG or MetaCyc, so a group may be only a fragment of its pathway.
Identifiers like bpro:PMF13cell1_02484 are KEGG genes, often of other species, which seem to stand in for this genome's matching genes.

1. Phosphoglucomutase, EC 5.4.2.2, 5.4.2.5
   Glucose-1-phosphate <=> D-glucose-6-phosphate  (cytosol)
   Genes: bpro:PMF13cell1_02484 or salx:SALLE_v1c03860 or gfe:Gferi_25635

2. Glucose-6-Phosphate Isomerase, EC 5.1.3.15, 5.3.1.9
   D-glucose-6-phosphate <=> beta-D-Glucose 6-phosphate  (cytosol)
   Genes: slq:M495_21495 or bprl:CL2_24330 or rgn:RGna_11075

3. Glucokinase, EC 2.7.1.1, 2.7.1.2
   ATP + beta-D-Glucose <=> beta-D-Glucose 6-phosphate + ADP + H+  (cytosol)
   Genes: pmo:Pmob_0855 or upi:EJG51_007175 or cth:Cthe_0390 or cbe:Cbei_4565 or gym:GYMC10_4090 or hyd:PK28_17700 or tep:TepRe1_2104 or eha:Ethha_0742 or blau:DQQ01_03140 or bcen:DM39_790

4. Glucose-6-Phosphate Isomerase, EC 5.3.1.9
   beta-D-Glucose 6-phosphate <=> D-fructose-6-phosphate  (cytosol)
   Genes: slq:M495_21495 or bprl:CL2_24330 or rgn:RGna_11075

5. Salicin 6-phosphate glucohydrolase, EC 3.2.1.86
   Salicin-6P + H2O <=> Saligenin + beta-D-Glucose 6-phosphate  (cytosol)
   Genes: fpra:CG447_12320

6. Arbutin 6-phosphate glucohydrolase, EC 3.2.1.86
   Arbutin-6P + H2O <=> Quinol + beta-D-Glucose 6-phosphate  (cytosol)
   Genes: fpra:CG447_12320

7. 3-PGK, EC 2.7.2.3
   ATP + 3-Phosphoglycerate <=> 1,3-Bisphospho-D-glycerate + ADP  (cytosol)
   Genes: dsd:GD606_04755 or cso:CLS_28910

8. 3-phosphoglyceraldehyde dehydrogenase, EC 1.2.1.12, 1.2.1.59
   NAD + Phosphate + Glyceraldehyde3-phosphate <=> NADH + H+ + 1,3-Bisphospho-D-glycerate  (cytosol)
   Genes: bprl:CL2_29530

9. Enzyme N6-(Dihydrolipoyl)Lysine:Nad+ Oxidoreductase; Dihydrolipoyl Dehydrogenase, EC 1.8.1.4
   Dihydrolipoamide-E + NAD <=> Enzyme N6-(lipoyl)lysine + NADH + H+  (cytosol)
   Genes: spoa:EQM13_14650 or fpla:A4U99_13640

10. Alpha-D-Glucose-1-Phosphate Phosphohydrolase, EC 3.1.3.10
   H2O + Glucose-1-phosphate => Phosphate + ALPHA-D-GLUCOSE  (cytosol)
   Genes: csq:CSCA_5298

11. ATP:alpha-D-glucose 6-phosphotransferase, EC 2.7.1.1, 2.7.1.2
   ATP + ALPHA-D-GLUCOSE <=> 6-O-phosphonato-alpha-D-glucopyranose + ADP + H+  (cytosol)
   Genes: pmo:Pmob_0855 or upi:EJG51_007175 or cth:Cthe_0390 or cbe:Cbei_4565 or gym:GYMC10_4090 or hyd:PK28_17700 or tep:TepRe1_2104 or eha:Ethha_0742 or blau:DQQ01_03140 or bcen:DM39_790

12. RXN-6182, EC 5.3.1.9
   6-O-phosphonato-alpha-D-glucopyranose <=> 6-O-phosphonato-beta-D-fructofuranose  (cytosol)
   Genes: slq:M495_21495 or bprl:CL2_24330 or rgn:RGna_11075

13. 6-phosphofructokinase, EC 2.7.1.11
   6-O-phosphonato-beta-D-fructofuranose + ATP <=> 1,6-di-O-phosphonato-beta-D-fructofuranose + ADP + H+  (cytosol)
   Genes: bhan:CGC63_14790 or csci:HDCHBGLK_00366 or bpro:PMF13cell1_00586 or hsd:SD1D_2214 or bpro:PMF13cell1_03252 or byl:A4V09_16885

14. 1,6-Diphosphofructose aldolase, EC 4.1.2.13
   1,6-di-O-phosphonato-beta-D-fructofuranose <=> Glycerone-phosphate + Glyceraldehyde3-phosphate  (cytosol)
   Genes: rob:CK5_21960 or pgm:PGRAT_23520 or bpro:PMF13cell1_00232 or bprl:CL2_16270 or cmiu:B1H56_08575

15. Triosephosphate Isomerase, EC 5.3.1.1
   Glyceraldehyde3-phosphate <=> Glycerone-phosphate  (cytosol)
   Genes: rob:CK5_07100 or bsun:A4G13_02925

16. D-fructose 1,6-diphosphatase, EC 3.1.3.11
   H2O + 1,6-di-O-phosphonato-beta-D-fructofuranose <=> Phosphate + 6-O-phosphonato-beta-D-fructofuranose  (cytosol)
   Genes: bpro:PMF13cell1_03388

17. 2-Phospho-D-glycerate 2,3-phosphomutase, EC 5.4.2.1, 5.4.2.11, 5.4.2.12
   3-Phosphoglycerate <=> 2-Phospho-D-glycerate  (cytosol)
   Genes: bpro:PMF13cell1_00910 or blau:DQQ01_06245

18. 14-3-2-protein, EC 4.2.1.11
   2-Phospho-D-glycerate <=> H2O + Phosphoenolpyruvate  (cytosol)
   Genes: byl:A4V09_04010

19. ATP:oxaloacetate carboxy-lyase (transphosphorylating), EC 4.1.1.49
   ATP + Oxaloacetate <=> ADP + CO2 + Phosphoenolpyruvate  (cytosol)
   Genes: ehl:EHLA_0052

20. ATP:pyruvate 2-O-phosphotransferase, EC 2.7.1.40
   ADP + Phosphoenolpyruvate + H+ <=> ATP + Pyruvate  (cytosol)
   Genes: bhan:CGC63_05635

21. pyruvate synthase, EC 1.2.7.-, 1.2.7.1
   CoA + Pyruvate + 2 Oxidizedferredoxin <=> CO2 + Acetyl-CoA + H+ + 2 Reducedferredoxin  (cytosol)
   Genes: byl:A4V09_03140 or aco:Amico_0512 or arf:AR1Y2_3066 or aco:Amico_0513

22. DIHYDLIPACETRANS-RXN, EC 2.3.1.12
   Dihydrolipoamide + Acetyl-CoA <=> S-Acetyldihydrolipoamide + CoA  (cytosol)
   Genes: fpla:A4U99_13655 or awo:Awo_c29410

23. 2-(alpha-Hydroxyethyl)thiamine diphosphate:lipoamide, EC 1.2.4.1
   Lipoamide + 2-Hydroxyethyl-ThPP <=> TPP + S-Acetyldihydrolipoamide  (cytosol)
   Genes: lsz:JCM16776_1646 or lwd:JCM16777_0427 or leo:AMK43_02720 or cyl:AA637_12975

24. pyruvate dehydrogenase E1 component alpha subunit, EC 1.2.4.1, 2.2.1.6, 4.1.1.1
   Pyruvate + TPP + H+ => CO2 + 2-Hydroxyethyl-ThPP  (cytosol)
   Genes: rob:CK5_31310 or lsz:JCM16776_1646 or lwd:JCM16777_0427 or leo:AMK43_02720 or cyl:AA637_12975 or rob:CK5_23580 or bpb:bpr_I2509

25. (S)-Lactate:NAD+ oxidoreductase, EC 1.1.1.27
   NAD + L-Lactate <=> NADH + Pyruvate + H+  (cytosol)
   Genes: bpro:PMF13cell1_01950

26. Aldose 1-epimerase, EC 5.1.3.3
   D-Glucose <=> beta-D-Glucose  (cytosol)
   Genes: synp:Syn7502_02178 or gog:C1280_10070

27. ALCOHOL-DEHYDROG-RXN, EC 1.1.1.1, 1.1.1.71
   Ethanol + NAD <=> Acetaldehyde + NADH + H+  (cytosol)
   Genes: bfr:BF1290 or sbu:SpiBuddy_2716 or blab:EYS05_02125 or rle:pRL120042

28. ALCD2y, EC 1.1.1.2, 1.1.1.71
   NADPH + H+ + Acetaldehyde <=> NADP + Ethanol  (cytosol)
   Genes: anr:Ana3638_08815

29. Aldehyde Dehydrogenase, Putative (Aldh), EC 1.2.1.3, 1.2.1.5
   H2O + NAD + Acetaldehyde <=> NADH + Acetate + 2 H+  (cytosol)
   Genes: rum:CK1_37570 or cpor:BED41_00575

Genes: byl:A4V09_03140, aco:Amico_0512, arf:AR1Y2_3066, aco:Amico_0513, bhan:CGC63_14790, csci:HDCHBGLK_00366, bpro:PMF13cell1_00586, hsd:SD1D_2214, bpro:PMF13cell1_03252, byl:A4V09_16885, pmo:Pmob_0855, upi:EJG51_007175, cth:Cthe_0390, cbe:Cbei_4565, gym:GYMC10_4090, hyd:PK28_17700, tep:TepRe1_2104, eha:Ethha_0742, blau:DQQ01_03140, bcen:DM39_790, bfr:BF1290, sbu:SpiBuddy_2716, blab:EYS05_02125, rle:pRL120042, rob:CK5_31310, lsz:JCM16776_1646, lwd:JCM16777_0427, leo:AMK43_02720, cyl:AA637_12975, rob:CK5_23580, bpb:bpr_I2509, fpla:A4U99_13655, awo:Awo_c29410, bpro:PMF13cell1_02484, salx:SALLE_v1c03860, gfe:Gferi_25635, dsd:GD606_04755, cso:CLS_28910, rob:CK5_21960, pgm:PGRAT_23520, bpro:PMF13cell1_00232, bprl:CL2_16270, cmiu:B1H56_08575, slq:M495_21495, bprl:CL2_24330, rgn:RGna_11075, spoa:EQM13_14650, fpla:A4U99_13640, anr:Ana3638_08815, fpra:CG447_12320, bprl:CL2_29530, csq:CSCA_5298, byl:A4V09_04010, bpro:PMF13cell1_00910, blau:DQQ01_06245, bpro:PMF13cell1_03388, synp:Syn7502_02178, gog:C1280_10070, bpro:PMF13cell1_01950, rob:CK5_07100, bsun:A4G13_02925, ehl:EHLA_0052, bhan:CGC63_05635, rum:CK1_37570, cpor:BED41_00575